CTP biosynthesis via de novo pathway in Pelistega suis

Class: Pyrimidine metabolism. Proteins placed by automatic annotation (unreviewed entries).

Sub-pathway: UDP from UMP (UMPK route)
Step 1 of 1: UMP kinase (EC 2.7.4.22). Genes: pyrH (HKX39_04660, A0A849P1Z8)
  UMP + ATP = UDP + ADP [RHEA:24400]

Sub-pathway: CTP from UDP
Step 2 of 2: CTP synthase (glutamine hydrolyzing) (EC 6.3.4.2). Genes: pyrG (HKX39_05700, A0A849P7C2)
  UTP + L-glutamine + ATP + H2O = CTP + L-glutamate + ADP + phosphate + 2 H(+) [RHEA:26426]
  L-glutamine + H2O = L-glutamate + NH4(+) [RHEA:15889]
  UTP + NH4(+) + ATP = CTP + ADP + phosphate + 2 H(+) [RHEA:16597]
